DNA replication in Gemmatimonas aurantiaca T-27

Class: Genetic information processing. Proteins placed by automatic annotation (unreviewed entries).

Member: ribonucleoside-diphosphate reductase (EC 1.17.4.1). Genes: nrdB (GAU_1748, C1A3W5), nrdA (GAU_1749, C1A3W6), nrdJ (GAU_0942, C1A6X4)
  a 2'-deoxyribonucleoside 5'-diphosphate + [thioredoxin]-disulfide + H2O = a ribonucleoside 5'-diphosphate + [thioredoxin]-dithiol [RHEA:23252]
